Pathway: Folate biosynthesis - Cutibacterium acnes TypeIA2 P.acn31
KEGG pathway pax00790
Organism: Cutibacterium acnes TypeIA2 P.acn31 (Prokaryotes > Bacteria > Actinomycetota > Cutibacterium)
The steps and any description are KEGG's general ones. This genome's genes are matched to them by orthology.
Class: Metabolism > Metabolism of cofactors and vitamins

[Tetrahydrofolate biosynthesis, GTP => THF (module M00126, partly present)]
1) GTP => Formamidopyrimidine nucleoside triphosphate. GTP + H2O <=> Formamidopyrimidine nucleoside triphosphate (R00428, EC 3.5.4.16). Catalysed by GTP cyclohydrolase IA: TIA2EST36_01335.
2) Formamidopyrimidine nucleoside triphosphate => 2,5-Diaminopyrimidine nucleoside triphosphate. Formamidopyrimidine nucleoside triphosphate + H2O <=> 2,5-Diaminopyrimidine nucleoside triphosphate + Formate (R05046, EC 3.5.4.16). Catalysed by GTP cyclohydrolase IA: TIA2EST36_01335.
3) 2,5-Diaminopyrimidine nucleoside triphosphate <=> 2,5-Diamino-6-(5'-triphosphoryl-3',4'-trihydroxy-2'-oxopentyl)-amino-4-oxopyrimidine (R05048, EC 3.5.4.16). Catalysed by GTP cyclohydrolase IA: TIA2EST36_01335.
4) 2,5-Diamino-6-(5'-triphosphoryl-3',4'-trihydroxy-2'-oxopentyl)-amino-4-oxopyrimidine => 7,8-Dihydroneopterin 3'-triphosphate. 7,8-Dihydroneopterin 3'-triphosphate + H2O <=> 2,5-Diamino-6-(5'-triphosphoryl-3',4'-trihydroxy-2'-oxopentyl)-amino-4-oxopyrimidine (R04639, EC 3.5.4.16). Catalysed by GTP cyclohydrolase IA: TIA2EST36_01335.
5) 7,8-Dihydroneopterin 3'-triphosphate => Dihydroneopterin phosphate. Reaction R04638. No gene is listed for this step.
6) Dihydroneopterin phosphate => 7,8-Dihydroneopterin. Reaction R04621. No gene is listed for this step.
7) 7,8-Dihydroneopterin => 6-(Hydroxymethyl)-7,8-dihydropterin. 7,8-Dihydroneopterin <=> Glycolaldehyde + 6-(Hydroxymethyl)-7,8-dihydropterin (R03504, EC 4.1.2.25). Catalysed by 7,8-dihydroneopterin aldolase/epimerase/oxygenase: TIA2EST36_01375.
8) 6-(Hydroxymethyl)-7,8-dihydropterin => 6-Hydroxymethyl-7,8-dihydropterin diphosphate. ATP + 6-(Hydroxymethyl)-7,8-dihydropterin <=> AMP + 6-Hydroxymethyl-7,8-dihydropterin diphosphate (R03503, EC 2.7.6.3). Catalysed by 2-amino-4-hydroxy-6-hydroxymethyldihydropteridine diphosphokinase: TIA2EST36_01380.
9) From the product of step 7: 6-(Hydroxymethyl)-7,8-dihydropterin => Dihydropteroate. 6-(Hydroxymethyl)-7,8-dihydropterin + 4-Aminobenzoate <=> Dihydropteroate + H2O (R03066, EC 2.5.1.15). Catalysed by dihydropteroate synthase: TIA2EST36_01370.
10) From the product of step 8: 6-Hydroxymethyl-7,8-dihydropterin diphosphate => Dihydropteroate. 6-Hydroxymethyl-7,8-dihydropterin diphosphate + 4-Aminobenzoate <=> Diphosphate + Dihydropteroate (R03067, EC 2.5.1.15). Catalysed by dihydropteroate synthase: TIA2EST36_01370.
11) Dihydropteroate => Dihydrofolate. ATP + Dihydropteroate + L-Glutamate <=> ADP + Orthophosphate + Dihydrofolate (R02237, EC 6.3.2.12, 6.3.2.17). Catalysed by dihydrofolate synthase / folylpolyglutamate synthase: TIA2EST36_04100.
12) Dihydrofolate <=> Tetrahydrofolate. Tetrahydrofolate + NAD+ <=> Dihydrofolate + NADH + H+ (R00936, EC 1.5.1.3). Catalysed by dihydrofolate reductase: TIA2EST36_08180. Alternatively: Tetrahydrofolate + NADP+ <=> Dihydrofolate + NADPH + H+ (R00939, EC 1.5.1.3). Catalysed by dihydrofolate reductase: TIA2EST36_08180.

[Molybdenum cofactor biosynthesis, GTP => molybdenum cofactor (module M00880, partly present)]
1) GTP => (8S)-3',8-Cyclo-7,8-dihydroguanosine 5'-triphosphate. GTP + S-Adenosyl-L-methionine + Reduced acceptor <=> (8S)-3',8-Cyclo-7,8-dihydroguanosine 5'-triphosphate + 5'-Deoxyadenosine + L-Methionine + Acceptor (R09394, EC 4.1.99.22). Catalysed by GTP 3',8-cyclase: moaA (TIA2EST36_02480).
2) (8S)-3',8-Cyclo-7,8-dihydroguanosine 5'-triphosphate => Precursor Z. (8S)-3',8-Cyclo-7,8-dihydroguanosine 5'-triphosphate + H2O <=> Precursor Z + Diphosphate (R11372, EC 4.6.1.17). Catalysed by cyclic pyranopterin monophosphate synthase: TIA2EST36_02460.
3) Precursor Z => Molybdopterin. Precursor Z + 2 Thiocarboxy-[sulfur-carrier protein] <=> Molybdopterin + 2 Sulfur-carrier protein (R09395, EC 2.8.1.12). Catalysed by molybdopterin synthase catalytic subunit: TIA2EST36_02470.
4) Molybdopterin => Adenylated molybdopterin. Reaction R09726. No gene is listed for this step.
5) Adenylated molybdopterin => Molybdoenzyme molybdenum cofactor. Adenylated molybdopterin + Molybdate <=> Molybdoenzyme molybdenum cofactor + AMP + H2O (R09735, EC 2.10.1.1). Catalysed by molybdopterin molybdotransferase: TIA2EST36_02440, TIA2EST36_02465.

[Further reactions]
* GTP => 2,5-Diamino-6-(5-phospho-D-ribosylamino)pyrimidin-4(3H)-one. GTP + 4 H2O <=> Formate + 2,5-Diamino-6-(5-phospho-D-ribosylamino)pyrimidin-4(3H)-one + 2 Orthophosphate (R00425, EC 3.5.4.25). Catalysed by 3,4-dihydroxy 2-butanone 4-phosphate synthase / GTP cyclohydrolase II: TIA2EST36_08580.
* 7,8-Dihydroneopterin => 7,8-Dihydroxanthopterin. 7,8-Dihydroneopterin + Oxygen <=> 7,8-Dihydroxanthopterin + Formate + Glycolaldehyde (R11037, EC 1.13.11.81). Catalysed by 7,8-dihydroneopterin aldolase/epimerase/oxygenase: TIA2EST36_01375.
* 7,8-Dihydroneopterin <=> 7,8-Dihydromonapterin (R11073, EC 5.1.99.8). Catalysed by 7,8-dihydroneopterin aldolase/epimerase/oxygenase: TIA2EST36_01375.
* Dihydrofolate <=> Folate. Dihydrofolate + NAD+ <=> Folate + NADH + H+ (R02235, EC 1.5.1.3). Catalysed by dihydrofolate reductase: TIA2EST36_08180.
* Folate => Tetrahydrofolate. Tetrahydrofolate + 2 NAD+ <=> Folate + 2 NADH + 2 H+ (R00937, EC 1.5.1.3). Catalysed by dihydrofolate reductase: TIA2EST36_08180.
* Tetrahydrofolate <=> THF-L-glutamate. ATP + Tetrahydrofolate + L-Glutamate <=> ADP + Orthophosphate + THF-L-glutamate (R00942, EC 6.3.2.17). Catalysed by dihydrofolate synthase / folylpolyglutamate synthase: TIA2EST36_04100.
* Folate => Tetrahydrofolate. Tetrahydrofolate + 2 NADP+ <=> Folate + 2 NADPH + 2 H+ (R00940, EC 1.5.1.3). Catalysed by dihydrofolate reductase: TIA2EST36_08180.
* Dihydrofolate <=> Folate. Dihydrofolate + NADP+ <=> Folate + NADPH + H+ (R02236, EC 1.5.1.3). Catalysed by dihydrofolate reductase: TIA2EST36_08180.
* 7,8-Dihydrobiopterin => Tetrahydrobiopterin. Tetrahydrobiopterin + NADP+ <=> 7,8-Dihydrobiopterin + NADPH + H+ (R11765, EC 1.5.1.3). Catalysed by dihydrofolate reductase: TIA2EST36_08180.
* Chorismate => 4-Amino-4-deoxychorismate. Chorismate + L-Glutamine <=> 4-Amino-4-deoxychorismate + L-Glutamate (R01716, EC 2.6.1.85). Catalysed by para-aminobenzoate synthetase: TIA2EST36_09655.
* 4-Amino-4-deoxychorismate => 4-Aminobenzoate. 4-Amino-4-deoxychorismate <=> 4-Aminobenzoate + Pyruvate (R05553, EC 4.1.3.38). Catalysed by 4-amino-4-deoxychorismate lyase: TIA2EST36_11055.
* THF-polyglutamate <=> THF-polyglutamate. ATP + THF-polyglutamate(n) + L-Glutamate <=> ADP + Orthophosphate + THF-polyglutamate(n+1) (R04241, EC 6.3.2.17). Catalysed by dihydrofolate synthase / folylpolyglutamate synthase: TIA2EST36_04100.
